# RNA processing > RNA splicing > spliceosome assembly/disassembly > RNA helicase activities > Prp2 RNA helicase

Organism: Galdieria sulphuraria
Source: MapMan bin assignment (Mercator4 X4, Ensembl Plants 39)

Genes assigned to this bin (2):
- Gasu_34140 (pre-mRNA-splicing factor ATP-dependent RNA helicase)
- Gasu_45470 (pre-mRNA-splicing factor ATP-dependent RNA helicase)

Identifier: 16.4.7.1.5
Parent bin: RNA processing > RNA splicing > spliceosome assembly/disassembly > RNA helicase activities
